Phosphatidylethanolamine biosynthesis in Idiomarina seosinensis

Class: Phospholipid metabolism. Proteins placed by automatic annotation (unreviewed entries).

Sub-pathway: phosphatidylethanolamine from CDP-diacylglycerol
Step 2 of 2: phosphatidylserine decarboxylase (EC 4.1.1.65). Genes: psd (CWI81_12045, A0A432Z758)
  a 1,2-diacyl-sn-glycero-3-phospho-L-serine + H(+) = a 1,2-diacyl-sn-glycero-3-phosphoethanolamine + CO2 [RHEA:20828]
